One subsystem of EMBL GEMs Bosea robiniae DSM 26672, a genome-scale metabolic model of Bosea robiniae DSM 26672: 8 reactions and 2 genes.
The model file names no subsystems; reactions are grouped by the subsystem or pathway that their identifiers have in BiGG, VMH, KEGG or MetaCyc, so a group may be only a fragment of its pathway.

reaction | equation | compartment | EC | gene rule | PMID
FMN dependent monooxygenase  ethanesulfonate | O2 + Ethanesulfonate + Flavin mononucleotide reduced => Acetaldehyde + FMN + H+ + H2O + Sulfite | cytosol | - | WP_091856061.1 | -
Sulfite reductase  NADPH2 | 4 H+ + 3 NADPH + Sulfite => 3 H2O + Hydrogen sulfide + 3 NADP+ | cytosol | 1.8.1.2 | WP_091862221.1 | -
FmnRD dependent monooxygenase  methanesulfonate | Methanesulfonate + O2 + Flavin mononucleotide reduced => Formaldehyde + FMN + H+ + H2O + Sulfite | cytosol | - | WP_091856061.1 | -
FMN dependent monooxygenase  butanesulfonate | O2 + Butanesulfonate + Flavin mononucleotide reduced => Butanal + FMN + H+ + H2O + Sulfite | cytosol | - | WP_091856061.1 | -
FMN dependent monooxygenase  hexanesulfonate | O2 + Flavin mononucleotide reduced + Hexanesulfonate => FMN + H+ + H2O + Sulfite + Hexanal | cytosol | - | WP_091856061.1 | -
FMN dependent monooxygenase  taurine | O2 + Taurine + Flavin mononucleotide reduced => FMN + H+ + H2O + Sulfite + Aminoacetaldehyde | cytosol | - | WP_091856061.1 | -
FMN dependent monooxygenase  sulfoacetate | O2 + Flavin mononucleotide reduced + Sulfoacetate => FMN + Glyoxylate + H+ + H2O + Sulfite | cytosol | - | WP_091856061.1 | -
FMN dependent monooxygenase  isethionate | O2 + Flavin mononucleotide reduced + Isethionate => FMN + Glycolaldehyde + H+ + H2O + Sulfite | cytosol | - | WP_091856061.1 | -

Genes: WP_091856061.1, WP_091862221.1

Subsystem: Phosphate and sulfur